L-methionine biosynthesis via salvage pathway in Nannochloropsis salina CCMP1776

Class: Amino-acid biosynthesis. Proteins placed by automatic annotation (unreviewed entries).

Sub-pathway: L-methionine from S-methyl-5-thio-alpha-D-ribose 1-phosphate
Step 1 of 6: S-methyl-5-thioribose-1-phosphate isomerase (EC 5.3.1.23). Genes: NSK_001257 (A0A4D9D878)
  5-(methylsulfanyl)-alpha-D-ribose 1-phosphate = 5-(methylsulfanyl)-D-ribulose 1-phosphate [RHEA:19989]
Step 2 of 6: methylthioribulose 1-phosphate dehydratase (EC 4.2.1.109). Genes: NSK_006103 (A0A4D9D244)
  5-(methylsulfanyl)-D-ribulose 1-phosphate = 5-methylsulfanyl-2,3-dioxopentyl phosphate + H2O [RHEA:15549]
Step 5 of 6: acireductone dioxygenase (Fe(2+)-requiring) (EC 1.13.11.54); acireductone dioxygenase (Ni(2+)-requiring) (EC 1.13.11.53). Genes: NSK_003925 (A0A4D9D4E2)
  1,2-dihydroxy-5-(methylsulfanyl)pent-1-en-3-one + O2 = 4-methylsulfanyl-2-oxobutanoate + formate + 2 H(+) [RHEA:24504]
  1,2-dihydroxy-5-(methylsulfanyl)pent-1-en-3-one + O2 = 3-(methylsulfanyl)propanoate + CO + formate + 2 H(+) [RHEA:14161]
